Pathway: Streptomycin biosynthesis - Rhizobium johnstonii
KEGG pathway rle00521
Organism: Rhizobium johnstonii (Prokaryotes > Bacteria > Alphaproteobacteria > Rhizobium)
Projected from a reference pathway through KEGG orthologs, so not all of it need apply to this organism.
Class: Metabolism > Biosynthesis of other secondary metabolites

## dTDP-L-Rha biosynthesis, Glc-1P => dTDP-L-Rha (module M00793, complete in this genome)
(1) D-Glucose 1-phosphate => dTDP-glucose. dTTP + D-Glucose 1-phosphate <=> Diphosphate + dTDP-glucose (R02328, EC 2.7.7.24). Catalysed by glucose-1-phosphate thymidylyltransferase: rmlA (RL1623), RL0795.
(2) dTDP-glucose => dTDP-4-oxo-6-deoxy-D-glucose. dTDP-glucose <=> dTDP-4-oxo-6-deoxy-D-glucose + H2O (R06513, EC 4.2.1.46). Catalysed by dTDP-glucose 4,6-dehydratase: rffG (RL1625).
(3) dTDP-4-oxo-6-deoxy-D-glucose <=> dTDP-4-dehydro-beta-L-rhamnose (R06514, EC 5.1.3.13). Catalysed by dTDP-4-dehydrorhamnose 3,5-epimerase: RL0243, rmlC (RL1626).
(4) dTDP-4-dehydro-beta-L-rhamnose => dTDP-L-rhamnose. dTDP-L-rhamnose + NADP+ <=> dTDP-4-dehydro-beta-L-rhamnose + NADPH + H+ (R02777, EC 1.1.1.133). Catalysed by dTDP-4-dehydrorhamnose reductase: rfbD (RL1624).

## Further reactions
D-Glucose 1-phosphate <=> D-Glucose 6-phosphate (R08639, EC 5.4.2.2). Catalysed by phosphoglucomutase: pgm (RL4118).
1D-myo-Inositol 3-phosphate => myo-Inositol. 1D-myo-Inositol 3-phosphate + H2O <=> myo-Inositol + Orthophosphate (R01187, EC 3.1.3.25). Catalysed by myo-inositol-1(or 4)-monophosphatase: suhB (RL4025), RL2621, pRL90217, pRL90264, RL0900.
myo-Inositol => 2,4,6/3,5-Pentahydroxycyclohexanone. myo-Inositol + NAD+ <=> 2,4,6/3,5-Pentahydroxycyclohexanone + NADH + H+ (R01183, EC 1.1.1.18). Catalysed by myo-inositol 2-dehydrogenase / D-chiro-inositol 1-dehydrogenase: idhA (RL3622).
D-Glucose => D-Glucose 6-phosphate. ATP + D-Glucose <=> ADP + D-Glucose 6-phosphate (R00299, EC 2.7.1.2). Catalysed by glucokinase: glk (RL0182); glucokinase: pRL120034.

## Modules complete in this genome
dTDP-L-Rha biosynthesis, Glc-1P => dTDP-L-Rha (M00793)
